GSTM2: predicted functional interactions
Reactome functional interaction network. Organism: Homo sapiens.

- GSTM2 has a predicted functional interaction (classifier score) with GSTM1 (0.92), GSTM3 (0.94), GSTM4 (0.95), GSTM5 (0.88).